A KEGG organism pathway
Organism: Rickettsiales bacterium Ac37b (Prokaryotes > Bacteria > Alphaproteobacteria > unclassified Rickettsiales)
The steps and any description are KEGG's general ones. This genome's genes are matched to them by orthology.

Reaction sequence 1 (genes listed for only part of it):
(1) D-Fructose 6-phosphate <=> D-Mannose 6-phosphate. D-Mannose 6-phosphate <=> D-Fructose 6-phosphate (R00772, EC 5.3.1.8). Catalysed by mannose-1-phosphate guanylyltransferase / mannose-6-phosphate isomerase: algA (NOVO_04940).
(2) D-Mannose 6-phosphate <=> D-Mannose 1-phosphate. Reaction R01818. No gene is listed for this step.
(3) D-Mannose 1-phosphate => GDP-mannose. GTP + D-Mannose 1-phosphate <=> Diphosphate + GDP-mannose (R00885, EC 2.7.7.13). Catalysed by mannose-1-phosphate guanylyltransferase / mannose-6-phosphate isomerase: algA.

Further reactions:
  GDP-mannose => GDP-4-dehydro-6-deoxy-D-mannose. GDP-mannose <=> GDP-4-dehydro-6-deoxy-D-mannose + H2O (R00888, EC 4.2.1.47). Catalysed by GDPmannose 4,6-dehydratase: gmd (NOVO_09400).
  D-Fructose 1,6-bisphosphate => D-Fructose 6-phosphate. D-Fructose 1,6-bisphosphate + H2O <=> D-Fructose 6-phosphate + Orthophosphate (R00762, EC 3.1.3.11). Catalysed by fructose-1,6-bisphosphatase II / sedoheptulose-1,7-bisphosphatase: glpX (NOVO_02410).
  D-Fructose 1,6-bisphosphate <=> D-Glyceraldehyde 3-phosphate. D-Fructose 1,6-bisphosphate <=> Glycerone phosphate + D-Glyceraldehyde 3-phosphate (R01068, EC 4.1.2.13). Catalysed by fructose-bisphosphate aldolase, class I: fbaB (NOVO_02510).
  D-Glyceraldehyde 3-phosphate <=> Glycerone phosphate (R01015, EC 5.3.1.1). Catalysed by triosephosphate isomerase (TIM): tpiA (NOVO_02285).
  D-Fructose 1-phosphate <=> Glycerone phosphate + D-Glyceraldehyde (R02568, EC 4.1.2.13). Catalysed by fructose-bisphosphate aldolase, class I: fbaB.
  D-Allose 6-phosphate <=> D-Allulose 6-phosphate (R09030, EC 5.3.1.6). Catalysed by ribose 5-phosphate isomerase B: rpiB (NOVO_02175).

The pathway described above: Fructose and mannose metabolism - Rickettsiales bacterium Ac37b
KEGG pathway rbt00051
Class: Metabolism > Carbohydrate metabolism
